Citric Acid Cycle in Novosphingobium subterraneum DSM 12447
Subsystem of EMBL GEMs Novosphingobium subterraneum DSM 12447, a genome-scale metabolic model of Novosphingobium subterraneum DSM 12447. It holds 11 reactions and 11 genes.
The model file names no subsystems; reactions are grouped by the subsystem or pathway that their identifiers have in BiGG, VMH, KEGG or MetaCyc, so a group may be only a fragment of its pathway.

reaction | equation | compartment | EC | gene rule | PMID
AKGDb: Oxoglutarate dehydrogenase (dihydrolipoamide S-succinyltransferase) | CoA + S Succinyldihydrolipoamide -> Succinyl-CoA + Dihydrolipoamide | cytosol | 2.3.1.61 | WP_039337380.1 | -
SUCOAS: Succinyl-CoA synthetase (ADP-forming) | ATP + CoA + Succinate <-> ADP + Phosphate + Succinyl-CoA | cytosol | 6.2.1.5 | WP_039337175.1 and WP_039337384.1 | -
FUM: Fumarase | Fumarate + H2O <-> L-Malate | cytosol | 4.2.1.2 | WP_039333334.1 or WP_039333894.1 | -
MDH: Malate dehydrogenase | L-Malate + NAD+ <-> H+ + NADH + Oxaloacetate | cytosol | 1.1.1.37 | WP_039337385.1 | -
CS: Citrate synthase | Acetyl-CoA + H2O + Oxaloacetate -> Citrate + CoA + H+ | cytosol | 2.3.3.3 | WP_039331048.1 | -
ACONT: Aconitase | Citrate <-> Isocitrate | cytosol | 4.2.1.3 | WP_039333512.1 | -
ACONTb: Aconitase (half-reaction B, Isocitrate hydro-lyase) | Cis-Aconitate + H2O <-> Isocitrate | cytosol | 4.2.1.3 | WP_039333512.1 | -
ICDHyr: Isocitrate dehydrogenase (NADP) | Isocitrate + NADP+ <-> 2-Oxoglutarate + CO2 + NADPH | cytosol | 1.1.1.42 | WP_039334315.1 | -
ACONTa: Aconitase (half-reaction A, Citrate hydro-lyase) | Citrate <-> Cis-Aconitate + H2O | cytosol | 4.2.1.3 | WP_039333512.1 | -
CITL: Citrate lyase | Citrate -> Acetate + Oxaloacetate | cytosol | 4.1.3.6 | WP_052242195.1 | -
SUCD1: Succinate dehydrogenase | FADH2 + Fumarate -> FAD + Succinate | cytosol | 1.3.5.1 | WP_039335634.1 | -

Genes: WP_039333512.1, WP_039337380.1, WP_052242195.1, WP_039331048.1, WP_039333334.1, WP_039333894.1, WP_039334315.1, WP_039337385.1, WP_039335634.1, WP_039337175.1, WP_039337384.1